Organism: Radiobacillus deserti. Proteins placed by automatic annotation (unreviewed entries).

Sub-pathway: GMP from XMP (L-Gln route)
Step 1 of 1: GMP synthase (glutamine-hydrolyzing) (EC 6.3.5.2). Genes: guaA (FN924_02855, A0A516KCT6)
  XMP + L-glutamine + ATP + H2O = GMP + L-glutamate + AMP + diphosphate + 2 H(+) [RHEA:11680]

Pathway: GMP biosynthesis (purine metabolism) in Radiobacillus deserti.
